Organism: Hyphomonas hirschiana VP5. Proteins placed by automatic annotation (unreviewed entries).

Sub-pathway: L-cysteine from L-serine
Step 1 of 2: serine O-acetyltransferase (EC 2.3.1.30). Genes: HHI_07292 (A0A059FWL2)
  L-serine + acetyl-CoA = O-acetyl-L-serine + CoA [RHEA:24560]

Pathway: L-cysteine biosynthesis (amino-acid biosynthesis) in Hyphomonas hirschiana VP5.
